One subsystem of EMBL GEMs Bartonella bovis 91 4, a genome-scale metabolic model of Bartonella bovis 91 4: 6 reactions and 4 genes.
The model file names no subsystems; reactions are grouped by the subsystem or pathway that their identifiers have in BiGG, VMH, KEGG or MetaCyc, so a group may be only a fragment of its pathway.

reaction | equation | compartment | EC | gene rule | PMID
Sedoheptulose 1,7-bisphosphate D-glyceraldehyde-3-phosphate-lyase | Sedoheptulose 1,7-bisphosphate ⇌ Dihydroxyacetone phosphate + D-Erythrose 4-phosphate | cytosol | 4.1.2.13 | - | -
Transketolase | D-Erythrose 4-phosphate + D-Xylulose 5-phosphate ⇌ D-Fructose 6-phosphate + Glyceraldehyde 3-phosphate | cytosol | 2.2.1.1 | WP_010701717.1 | -
Transketolase | Alpha-D-Ribose 5-phosphate + D-Xylulose 5-phosphate ⇌ Glyceraldehyde 3-phosphate + Sedoheptulose 7-phosphate | cytosol | 2.2.1.1 | WP_010701717.1 | -
Ribose-5-phosphate isomerase | Alpha-D-Ribose 5-phosphate ⇌ D-Ribulose 5-phosphate | cytosol | 5.3.1.6 | WP_010701119.1 | -
Ribulose 5-phosphate 3-epimerase | D-Ribulose 5-phosphate ⇌ D-Xylulose 5-phosphate | cytosol | 5.1.3.1 | WP_010701258.1 | -
Sedoheptulose-bisphosphatase | H2O + Sedoheptulose 1,7-bisphosphate → Phosphate + Sedoheptulose 7-phosphate | cytosol | 3.1.3.37 | WP_010701286.1 | -

Genes: WP_010701258.1, WP_010701119.1, WP_010701286.1, WP_010701717.1

Subsystem: Pentose phosphate pathway